Protein homeostasis > proteolysis > metallopeptidase activities > carboxypeptidase activities
Musa acuminata, MapMan bin assignment (PLAZA 5.0)

Identifier: 19.4.5.7
Parent bin: Protein homeostasis > proteolysis > metallopeptidase activities
Child terms with annotated genes: Protein homeostasis > proteolysis > metallopeptidase activities > carboxypeptidase activities > M14-class carboxypeptidase (1); Protein homeostasis > proteolysis > metallopeptidase activities > carboxypeptidase activities > M14-class carboxypeptidase (SOL) (1); Protein homeostasis > proteolysis > metallopeptidase activities > carboxypeptidase activities > M28-class carboxypeptidase (5)

Protein homeostasis > proteolysis > metallopeptidase activities > carboxypeptidase activities > M14-class carboxypeptidase (1):
Ma04_g04710

Protein homeostasis > proteolysis > metallopeptidase activities > carboxypeptidase activities > M14-class carboxypeptidase (SOL) (1):
Ma10_g20960

Protein homeostasis > proteolysis > metallopeptidase activities > carboxypeptidase activities > M28-class carboxypeptidase (5):
Ma04_g37840, Ma05_g02610, Ma05_g14560, Ma08_g08500, Ma09_g05840
